# Biosynthesis of various plant secondary metabolites - Oleispira antarctica
KEGG pathway oai00999
Organism: Oleispira antarctica (Prokaryotes > Bacteria > other Gammaproteobacteria > Oleispira)
Projected from a reference pathway through KEGG orthologs, so not all of it need apply to this organism.
Class: Metabolism > Biosynthesis of other secondary metabolites

[Reactions]
  L-Methionine => S-Adenosyl-L-methionine. Orthophosphate + Diphosphate + S-Adenosyl-L-methionine <=> ATP + L-Methionine + H2O (R00177, EC 2.5.1.6). Catalysed by S-adenosylmethionine synthetase: metK (OLEAN_C01070).
  3-Dehydroshikimate => 3,5-Dehydroshikimate. 3-Dehydroshikimate + NADP+ <=> 3,5-Dehydroshikimate + NADPH + H+ (R12885, EC 1.1.1.25). Catalysed by shikimate dehydrogenase: aroE (OLEAN_C00250).
